One subsystem of Minicystis-rosea (paromita98/RECONSTRUCTION-OF-GENOME-SCALE-METABOLIC-MODEL), a genome-scale metabolic model of Minicystis rosea: 33 reactions and 2 genes.

1. Butanoate:CoA ligase (AMP-forming), EC 6.2.1.3
   ATP + CoA + Butyrate → H+ + AMP + PPi + Butyryl-CoA  (cytosol)
   Genes: NZ_CP016211_1_3178765_3177107 or NZ_CP016211_1_8035428_8036978

2. Palmitate:CoA ligase (AMP-forming), EC 6.2.1.3
   ATP + CoA + Palmitate → H+ + AMP + PPi + Palmitoyl-CoA  (cytosol)
   Genes: NZ_CP016211_1_3178765_3177107 or NZ_CP016211_1_8035428_8036978

3. FACOAL140(ISO), EC 6.2.1.3
   ATP + CoA + fa1 → AMP + PPi + fa1coa  (cytosol)
   Genes: NZ_CP016211_1_3178765_3177107 or NZ_CP016211_1_8035428_8036978

4. FACOAL150(anteiso), EC 6.2.1.3
   ATP + CoA + fa4 → AMP + PPi + fa4coa  (cytosol)
   Genes: NZ_CP016211_1_3178765_3177107 or NZ_CP016211_1_8035428_8036978

5. FACOAL150(ISO), EC 6.2.1.3
   ATP + CoA + fa3 → AMP + PPi + fa3coa  (cytosol)
   Genes: NZ_CP016211_1_3178765_3177107 or NZ_CP016211_1_8035428_8036978

6. FACOAL160(ISO), EC 6.2.1.3
   ATP + CoA + fa6 → AMP + PPi + fa6coa  (cytosol)
   Genes: NZ_CP016211_1_3178765_3177107 or NZ_CP016211_1_8035428_8036978

7. FACOAL170(anteiso), EC 6.2.1.3
   ATP + CoA + fa12 → AMP + PPi + fa12coa  (cytosol)
   Genes: NZ_CP016211_1_3178765_3177107 or NZ_CP016211_1_8035428_8036978

8. FACOAL170(ISO), EC 6.2.1.3
   ATP + CoA + fa11 → AMP + PPi + fa11coa  (cytosol)
   Genes: NZ_CP016211_1_3178765_3177107 or NZ_CP016211_1_8035428_8036978

9. acyl-coenzyme A ligase, EC 6.2.1.3
   ATP + CoA + Myristic acid → H+ + AMP + PPi + Myristoyl-CoA  (cytosol)
   Genes: NZ_CP016211_1_3178765_3177107 or NZ_CP016211_1_8035428_8036978

10. fatty-acid-CoA ligase (decanoate transport via vectoral Co-A coupling), EC 6.2.1.3
   ATP [cytosol] + CoA [cytosol] + H+ [extracellular space] + Decanoate [extracellular space] → 2 H+ [cytosol] + AMP [cytosol] + PPi [cytosol] + Decanoyl-CoA [cytosol]
   Genes: NZ_CP016211_1_3178765_3177107 or NZ_CP016211_1_8035428_8036978

11. fatty-acid-CoA ligase (dodecanoate transport via vectoral Co-A coupling), EC 6.2.1.3
   ATP [cytosol] + CoA [cytosol] + H+ [extracellular space] + ddca [extracellular space] → 2 H+ [cytosol] + AMP [cytosol] + PPi [cytosol] + Lauroyl-CoA [cytosol]
   Genes: NZ_CP016211_1_3178765_3177107 or NZ_CP016211_1_8035428_8036978

12. fatty-acid-CoA ligase (tetradecanoate transport via vectoral Co-A coupling), EC 6.2.1.3
   ATP [cytosol] + CoA [cytosol] + H+ [extracellular space] + Myristic acid [extracellular space] → 2 H+ [cytosol] + AMP [cytosol] + PPi [cytosol] + Myristoyl-CoA [cytosol]
   Genes: NZ_CP016211_1_3178765_3177107 or NZ_CP016211_1_8035428_8036978

13. fatty-acid-CoA ligase (tetradecenoate transport via vectoral Co-A coupling), EC 6.2.1.3
   ATP [cytosol] + CoA [cytosol] + H+ [extracellular space] + tetradecenoate [extracellular space] → H+ [cytosol] + AMP [cytosol] + PPi [cytosol] + Tetradecenoyl-CoA [cytosol]
   Genes: NZ_CP016211_1_3178765_3177107 or NZ_CP016211_1_8035428_8036978

14. fatty-acid-CoA ligase (hexadecanoate transport via vectoral Co-A coupling), EC 6.2.1.3
   ATP [cytosol] + CoA [cytosol] + H+ [extracellular space] + Palmitate [extracellular space] → 2 H+ [cytosol] + AMP [cytosol] + PPi [cytosol] + Palmitoyl-CoA [cytosol]
   Genes: NZ_CP016211_1_3178765_3177107 or NZ_CP016211_1_8035428_8036978

15. fatty-acid-CoA ligase (hexadecenoate transport via vectoral Co-A coupling), EC 6.2.1.3
   ATP [cytosol] + CoA [cytosol] + H+ [extracellular space] + hexadecenoate [extracellular space] → H+ [cytosol] + AMP [cytosol] + PPi [cytosol] + Hexadecenoyl-CoA [cytosol]
   Genes: NZ_CP016211_1_3178765_3177107 or NZ_CP016211_1_8035428_8036978

16. fatty-acid-CoA ligase (octadecanoate transport via vectoral Co-A coupling), EC 6.2.1.3
   ATP [cytosol] + CoA [cytosol] + H+ [extracellular space] + ocdca [extracellular space] → 2 H+ [cytosol] + AMP [cytosol] + PPi [cytosol] + strcoa [cytosol]
   Genes: NZ_CP016211_1_3178765_3177107 or NZ_CP016211_1_8035428_8036978

17. fatty-acid-CoA ligase (octadecenoate transport via vectoral Co-A coupling), EC 6.2.1.3
   ATP [cytosol] + CoA [cytosol] + H+ [extracellular space] + octadecenoate [extracellular space] → H+ [cytosol] + AMP [cytosol] + PPi [cytosol] + Octadecenoyl-CoA [cytosol]
   Genes: NZ_CP016211_1_3178765_3177107 or NZ_CP016211_1_8035428_8036978

18. fatty-acid-CoA ligase (hexanoate transport via vectoral Co-A coupling), EC 6.2.1.3
   ATP [cytosol] + CoA [cytosol] + H+ [extracellular space] + Hexanoate [extracellular space] → 2 H+ [cytosol] + AMP [cytosol] + PPi [cytosol] + Hexanoyl-CoA [cytosol]
   Genes: NZ_CP016211_1_3178765_3177107 or NZ_CP016211_1_8035428_8036978

19. fatty-acid-CoA ligase (octanoate transport via vectoral Co-A coupling), EC 6.2.1.3
   ATP [cytosol] + CoA [cytosol] + H+ [extracellular space] + octanoate [extracellular space] → 2 H+ [cytosol] + AMP [cytosol] + PPi [cytosol] + Octanoyl-CoA [cytosol]
   Genes: NZ_CP016211_1_3178765_3177107 or NZ_CP016211_1_8035428_8036978

20. octanoyl-CoA ligase, EC 6.2.1.3
   ATP + CoA + octanoate → H+ + AMP + PPi + Octanoyl-CoA  (cytosol)
   Genes: NZ_CP016211_1_3178765_3177107 or NZ_CP016211_1_8035428_8036978

21. fatty-acid--CoA ligase (octadecynoate), EC 6.2.1.3
   ATP + CoA + octadecynoate → AMP + PPi + Octadecynoyl-CoA  (cytosol)
   Genes: NZ_CP016211_1_3178765_3177107 or NZ_CP016211_1_8035428_8036978

22. acyl-coenzyme A ligase, EC 6.2.1.3
   ATP + CoA + ocdca → H+ + AMP + PPi + strcoa  (cytosol)
   Genes: NZ_CP016211_1_3178765_3177107 or NZ_CP016211_1_8035428_8036978

23. acyl-coenzyme A ligase, EC 6.2.1.3
   ATP + CoA + ddca → H+ + AMP + PPi + Lauroyl-CoA  (cytosol)
   Genes: NZ_CP016211_1_3178765_3177107 or NZ_CP016211_1_8035428_8036978

24. fatty-acid--CoA ligase (decanoate), peroxisomal, EC 6.2.1.3
   ATP + CoA + Decanoate → H+ + AMP + PPi + Decanoyl-CoA  (cytosol)
   Genes: NZ_CP016211_1_3178765_3177107 or NZ_CP016211_1_8035428_8036978

25. fatty-acid--CoA ligase (Iso-C16:1), EC 6.2.1.3
   ATP + CoA + Fatty acid (Iso-C16:1) ⇌ H+ + AMP + PPi + Iso-C16:1 CoA  (cytosol)
   Genes: NZ_CP016211_1_3178765_3177107 or NZ_CP016211_1_8035428_8036978

26. fatty-acid--CoA ligase (anteiso-C17:1), EC 6.2.1.3
   ATP + CoA + Fatty acid (Anteiso-C17:1) ⇌ H+ + AMP + PPi + Anteiso-C17:1 CoA  (cytosol)
   Genes: NZ_CP016211_1_3178765_3177107 or NZ_CP016211_1_8035428_8036978

27. fatty-acid--CoA ligase (Iso-C17:1), EC 6.2.1.3
   ATP + CoA + Fatty acid (Iso-C17:1) ⇌ H+ + AMP + PPi + Iso-C17:1 CoA  (cytosol)
   Genes: NZ_CP016211_1_3178765_3177107 or NZ_CP016211_1_8035428_8036978

28. fatty-acid--CoA ligase (Iso-C14:0), EC 6.2.1.3
   ATP + CoA + fa1 → AMP + PPi + Iso-C14:0 CoA  (cytosol)
   Genes: NZ_CP016211_1_3178765_3177107 or NZ_CP016211_1_8035428_8036978

29. fatty-acid--CoA ligase (anteiso-C15:0), EC 6.2.1.3
   ATP + CoA + fa4 → AMP + PPi + Anteiso-C15:0 CoA  (cytosol)
   Genes: NZ_CP016211_1_3178765_3177107 or NZ_CP016211_1_8035428_8036978

30. fatty-acid--CoA ligase (Iso-C15:0), EC 6.2.1.3
   ATP + CoA + fa3 → AMP + PPi + Iso-C15:0 CoA  (cytosol)
   Genes: NZ_CP016211_1_3178765_3177107 or NZ_CP016211_1_8035428_8036978

31. fatty-acid--CoA ligase (Iso-C16:0), EC 6.2.1.3
   ATP + CoA + fa6 → AMP + PPi + Iso-C16:0 CoA  (cytosol)
   Genes: NZ_CP016211_1_3178765_3177107 or NZ_CP016211_1_8035428_8036978

32. fatty-acid--CoA ligase (Iso-C17:0), EC 6.2.1.3
   ATP + CoA + fa11 → AMP + PPi + Iso-C17:0 CoA  (cytosol)
   Genes: NZ_CP016211_1_3178765_3177107 or NZ_CP016211_1_8035428_8036978

33. acyl coa transferase (c18:1(c9)), EC 6.2.1.3
   ATP + CoA + Oleate → H+ + AMP + PPi + cis-octadec-9-enoyl-coa  (cytosol)
   Genes: NZ_CP016211_1_3178765_3177107 or NZ_CP016211_1_8035428_8036978

Genes: NZ_CP016211_1_3178765_3177107, NZ_CP016211_1_8035428_8036978

Subsystem: phosphatidylcholine acyl editing